Organism: Rattus norvegicus (translated from human by orthology)

Regulation collected from pathway and interaction resources:
Binding partners, no direction known: A0A8I6AJT7 [HPRD, Lit-BM-17; PMID 15280358]; Fhl2 [HINT, HuRI, IntAct; PMID 33961781, 32296183]; Smad1 [HPRD, SPIKE; PMID 15231748]

Target: Zfp523
Identifier: F1LNL6